# RNA processing > pre-mRNA splicing > U6-associated LSm accessory ribonucleoprotein complex > component LSm6

Organism: Tarenaya hassleriana
Source: MapMan bin assignment (PLAZA 5.0)

Genes assigned to this bin (2):
- THA.LOC104805002
- THA.LOC104802338

Identifier: 16.2.3.6
Parent bin: RNA processing > pre-mRNA splicing > U6-associated LSm accessory ribonucleoprotein complex
